# Cell wall organisation > pectin > homogalacturonan > biosynthesis > GAUT1:GAUT7 galacturonosyltransferase heterodimer

Organism: Sorghum bicolor
Source: MapMan bin assignment (PLAZA 5.0)

Cell wall organisation > pectin > homogalacturonan > biosynthesis > GAUT1:GAUT7 galacturonosyltransferase heterodimer > component GAUT1 (2):
- LOC8054146 (polygalacturonate 4-alpha-galacturonosyltransferase)
- LOC8062082 (polygalacturonate 4-alpha-galacturonosyltransferase)

Cell wall organisation > pectin > homogalacturonan > biosynthesis > GAUT1:GAUT7 galacturonosyltransferase heterodimer > component GAUT7 (4):
- LOC8071457 (probable galacturonosyltransferase 7)
- LOC8077021 (probable galacturonosyltransferase 7)
- LOC8078569 (probable galacturonosyltransferase 7)
- LOC8084555 (probable galacturonosyltransferase 7)

Identifier: 21.3.1.1.1
Parent bin: Cell wall organisation > pectin > homogalacturonan > biosynthesis
Child terms with annotated genes: Cell wall organisation > pectin > homogalacturonan > biosynthesis > GAUT1:GAUT7 galacturonosyltransferase heterodimer > component GAUT1 (2); Cell wall organisation > pectin > homogalacturonan > biosynthesis > GAUT1:GAUT7 galacturonosyltransferase heterodimer > component GAUT7 (4)
